A KEGG organism pathway
Organism: Ruminiclostridium cellulolyticum (Prokaryotes > Bacteria > Clostridia > Ruminiclostridium)
Genes are placed on KEGG's reference pathway by orthology. The organism may not use every step.

Reactions:
* Propanoyl-CoA <=> Propionyladenylate. Propionyladenylate + CoA <=> AMP + Propanoyl-CoA (R00926, EC 6.2.1.1). Catalysed by acetyl-CoA synthetase: Ccel_0494, Ccel_1469.
* Propionyladenylate <=> Propanoate. ATP + Propanoate <=> Diphosphate + Propionyladenylate (R01354, EC 6.2.1.1). Catalysed by acetyl-CoA synthetase: Ccel_0494, Ccel_1469.
* Propanoyl phosphate <=> Propanoyl-CoA. Propanoyl-CoA + Orthophosphate <=> Propanoyl phosphate + CoA (R00921, EC 2.3.1.8). Catalysed by phosphate acetyltransferase: Ccel_2137.
* 2-Oxobutanoate <=> Propanoyl-CoA. 2-Oxobutanoate + CoA <=> Propanoyl-CoA + Formate (R06987, EC 2.3.1.54). Catalysed by formate C-acetyltransferase: Ccel_2582, Ccel_2224.
* Propanoate <=> Propanoyl phosphate. ATP + Propanoate <=> ADP + Propanoyl phosphate (R01353, EC 2.7.2.1). Catalysed by acetate kinase: Ccel_2136.
* Acetyl-CoA => Malonyl-CoA. ATP + Acetyl-CoA + HCO3- <=> ADP + Orthophosphate + Malonyl-CoA (R00742, EC 6.4.1.2). Catalysed by acetyl-CoA carboxylase, biotin carboxylase subunit: Ccel_0934; acetyl-CoA carboxylase carboxyl transferase subunit alpha: Ccel_0936; acetyl-CoA carboxylase carboxyl transferase subunit beta: Ccel_0935; acetyl-CoA carboxylase biotin carboxyl carrier protein: Ccel_0933.
* 2-Hydroxybutanoic acid <=> 2-Oxobutanoate. 2-Hydroxybutanoic acid + NAD+ <=> 2-Oxobutanoate + NADH + H+ (R01000, EC 1.1.1.27). Catalysed by L-lactate dehydrogenase: Ccel_2485, Ccel_0137.
* Glycerone phosphate => Methylglyoxal. Glycerone phosphate <=> Methylglyoxal + Orthophosphate (R01016, EC 4.2.3.3). Catalysed by methylglyoxal synthase: Ccel_2556, Ccel_1391.

The pathway described above: Propanoate metabolism - Ruminiclostridium cellulolyticum
KEGG pathway cce00640
Class: Metabolism > Carbohydrate metabolism
